# Cobalamin transport and metabolism - Paraburkholderia dioscoreae
KEGG pathway pdio04980
Organism: Paraburkholderia dioscoreae (Prokaryotes > Bacteria > Betaproteobacteria > Paraburkholderia)
The steps and any description are KEGG's general ones. This genome's genes are matched to them by orthology.
Class: Organismal Systems > Digestive system

Interactions and regulation (reference wiring, genes placed by orthology)
  cobO activates Cob(II)alamin by binding.
  Cobamide coenzyme binds PDMSB3_2149.1 [MMAA].

Genes
  cobO (PDMSB3_0566): Cobalamin adenosyltransferase [K00798; EC 2.5.1.17]
  PDMSB3_2149.1: Methylmalonyl-CoA mutase auxilliary protein, metallochaperone [K07588; EC 3.6.5.-]
